Lipoprotein biosynthesis (signal peptide cleavage) in Malaciobacter molluscorum LMG 25693

Class: Protein modification. Proteins placed by automatic annotation (unreviewed entries).

Other members. Genes: lspA (CPU12_12255, A0A2G1DF32)
